A KEGG organism pathway
Organism: Phasianus colchicus (Ring-necked pheasant) (Eukaryotes > Animals > Birds > Galliformes)
Derived from the reference map by orthology, which does not show that the pathway is active here.

[Reaction sequence 1]
1. (25S)-3alpha,7alpha,12alpha-Trihydroxy-5beta-cholestan-26-oyl-CoA => (24E)-3alpha,7alpha,12alpha-Trihydroxy-5beta-cholest-24-enoyl-CoA. (25S)-3alpha,7alpha,12alpha-Trihydroxy-5beta-cholestan-26-oyl-CoA + Acceptor <=> (24E)-3alpha,7alpha,12alpha-Trihydroxy-5beta-cholest-24-enoyl-CoA + Reduced acceptor (R08735, EC 1.17.99.3). Catalysed by 3alpha,7alpha,12alpha-trihydroxy-5beta-cholestanoyl-CoA 24-hydroxylase: ACOX2 (116237336).
2. (24E)-3alpha,7alpha,12alpha-Trihydroxy-5beta-cholest-24-enoyl-CoA => (24R,25R)-3alpha,7alpha,12alpha,24-Tetrahydroxy-5beta-cholestanoyl-CoA. (24R,25R)-3alpha,7alpha,12alpha,24-Tetrahydroxy-5beta-cholestanoyl-CoA <=> (24E)-3alpha,7alpha,12alpha-Trihydroxy-5beta-cholest-24-enoyl-CoA + H2O (R04813, EC 4.2.1.107). Catalysed by (3R)-3-hydroxyacyl-CoA dehydrogenase / 3a,7a,12a-trihydroxy-5b-cholest-24-enoyl-CoA hydratase / enoyl-CoA hydratase 2: HSD17B4 (116234067).
3. (24R,25R)-3alpha,7alpha,12alpha,24-Tetrahydroxy-5beta-cholestanoyl-CoA => 3alpha,7alpha,12alpha-Trihydroxy-5beta-24-oxocholestanoyl-CoA. (24R,25R)-3alpha,7alpha,12alpha,24-Tetrahydroxy-5beta-cholestanoyl-CoA + NAD+ <=> 3alpha,7alpha,12alpha-Trihydroxy-5beta-24-oxocholestanoyl-CoA + NADH + H+ (R04812, EC 1.1.1.-). Catalysed by (3R)-3-hydroxyacyl-CoA dehydrogenase / 3a,7a,12a-trihydroxy-5b-cholest-24-enoyl-CoA hydratase / enoyl-CoA hydratase 2: HSD17B4.
4. 3alpha,7alpha,12alpha-Trihydroxy-5beta-24-oxocholestanoyl-CoA => Choloyl-CoA. Propanoyl-CoA + Choloyl-CoA <=> CoA + 3alpha,7alpha,12alpha-Trihydroxy-5beta-24-oxocholestanoyl-CoA (R03719, EC 2.3.1.176). Catalysed by sterol carrier protein 2: SCP2 (116234866).
5. New starting compound: (25S)-3alpha,7alpha-Dihydroxy-5beta-cholestanoyl-CoA => (24E)-3alpha,7alpha-Dihydroxy-5beta-cholest-24-enoyl-CoA. (25S)-3alpha,7alpha-Dihydroxy-5beta-cholestanoyl-CoA + Acceptor <=> (24E)-3alpha,7alpha-Dihydroxy-5beta-cholest-24-enoyl-CoA + Reduced acceptor (R08740, EC 1.17.99.3). Catalysed by 3alpha,7alpha,12alpha-trihydroxy-5beta-cholestanoyl-CoA 24-hydroxylase: ACOX2.
6. (24E)-3alpha,7alpha-Dihydroxy-5beta-cholest-24-enoyl-CoA => (24R,25R)-3alpha,7alpha,24-Trihydroxy-5beta-cholestanoyl-CoA. (24E)-3alpha,7alpha-Dihydroxy-5beta-cholest-24-enoyl-CoA + H2O <=> (24R,25R)-3alpha,7alpha,24-Trihydroxy-5beta-cholestanoyl-CoA (R04809, EC 4.2.1.107). Catalysed by (3R)-3-hydroxyacyl-CoA dehydrogenase / 3a,7a,12a-trihydroxy-5b-cholest-24-enoyl-CoA hydratase / enoyl-CoA hydratase 2: HSD17B4.
7. (24R,25R)-3alpha,7alpha,24-Trihydroxy-5beta-cholestanoyl-CoA => 3alpha,7alpha-Dihydroxy-5beta-24-oxocholestanoyl-CoA. (24R,25R)-3alpha,7alpha,24-Trihydroxy-5beta-cholestanoyl-CoA + NAD+ <=> 3alpha,7alpha-Dihydroxy-5beta-24-oxocholestanoyl-CoA + NADH + H+ (R04810, EC 1.1.1.-). Catalysed by (3R)-3-hydroxyacyl-CoA dehydrogenase / 3a,7a,12a-trihydroxy-5b-cholest-24-enoyl-CoA hydratase / enoyl-CoA hydratase 2: HSD17B4.
8. 3alpha,7alpha-Dihydroxy-5beta-24-oxocholestanoyl-CoA => Chenodeoxycholoyl-CoA. Propanoyl-CoA + Chenodeoxycholoyl-CoA <=> CoA + 3alpha,7alpha-Dihydroxy-5beta-24-oxocholestanoyl-CoA (R04811, EC 2.3.1.176). Catalysed by sterol carrier protein 2: SCP2.

[Reaction sequence 2 (genes listed for only part of it)]
1. Cholesterol => 7alpha-Hydroxycholesterol. Cholesterol + Oxygen + [Reduced NADPH---hemoprotein reductase] <=> 7alpha-Hydroxycholesterol + [Oxidized NADPH---hemoprotein reductase] + H2O (R01463, EC 1.14.14.23). Catalysed by cholesterol 7alpha-monooxygenase: CYP7A1 (116242210).
2. 7alpha-Hydroxycholesterol => 7alpha-Hydroxycholest-4-en-3-one. 7alpha-Hydroxycholesterol + NAD+ <=> 7alpha-Hydroxycholest-4-en-3-one + NADH + H+ (R04263, EC 1.1.1.181). Catalysed by cholest-5-ene-3beta,7alpha-diol 3beta-dehydrogenase: HSD3B7 (116228166).
3. 7alpha-Hydroxycholest-4-en-3-one => 4-Cholesten-7alpha,12alpha-diol-3-one. 7alpha-Hydroxycholest-4-en-3-one + [Reduced NADPH---hemoprotein reductase] + Oxygen <=> 4-Cholesten-7alpha,12alpha-diol-3-one + [Oxidized NADPH---hemoprotein reductase] + H2O (R04826, EC 1.14.14.139). Catalysed by sterol 12-alpha-hydroxylase: CYP8B1 (116238313).
4. 4-Cholesten-7alpha,12alpha-diol-3-one => 7alpha,12alpha-Dihydroxy-5beta-cholestan-3-one. 7alpha,12alpha-Dihydroxy-5beta-cholestan-3-one + NADP+ <=> 4-Cholesten-7alpha,12alpha-diol-3-one + NADPH + H+ (R04823, EC 1.3.1.3). Catalysed by 3-oxo-5-beta-steroid 4-dehydrogenase: AKR1D1 (116226801).
5. 7alpha,12alpha-Dihydroxy-5beta-cholestan-3-one => 3alpha,7alpha,12alpha-Trihydroxy-5beta-cholestane. Reaction R04824 or R04825. No gene is listed for this step.
6. 3alpha,7alpha,12alpha-Trihydroxy-5beta-cholestane => 3alpha,7alpha,12alpha,26-Tetrahydroxy-5beta-cholestane. 3alpha,7alpha,12alpha-Trihydroxy-5beta-cholestane + Oxygen + 2 H+ + 2 Reduced adrenal ferredoxin <=> 3alpha,7alpha,12alpha,26-Tetrahydroxy-5beta-cholestane + H2O + 2 Oxidized adrenal ferredoxin (R04807, EC 1.14.15.15). Catalysed by cholestanetriol 26-monooxygenase: CYP27A1 (116227314).
7. 3alpha,7alpha,12alpha,26-Tetrahydroxy-5beta-cholestane <=> 3alpha,7alpha,12alpha-Trihydroxy-5beta-cholestan-26-al (R08759, EC 1.14.15.15). Catalysed by cholestanetriol 26-monooxygenase: CYP27A1.
8. 3alpha,7alpha,12alpha-Trihydroxy-5beta-cholestan-26-al => 3alpha,7alpha,12alpha-Trihydroxy-5beta-cholestanoate. 3alpha,7alpha,12alpha-Trihydroxy-5beta-cholestan-26-al + Oxygen + 2 H+ + 2 Reduced adrenal ferredoxin <=> 3alpha,7alpha,12alpha-Trihydroxy-5beta-cholestanoate + H2O + 2 Oxidized adrenal ferredoxin (R08761, EC 1.14.15.15). Catalysed by cholestanetriol 26-monooxygenase: CYP27A1.
9. 3alpha,7alpha,12alpha-Trihydroxy-5beta-cholestanoate => (25R)-3alpha,7alpha,12alpha-Trihydroxy-5beta-cholestan-26-oyl-CoA. Reaction R08733. No gene is listed for this step.
10. (25R)-3alpha,7alpha,12alpha-Trihydroxy-5beta-cholestan-26-oyl-CoA <=> (25S)-3alpha,7alpha,12alpha-Trihydroxy-5beta-cholestan-26-oyl-CoA (R08734, EC 5.1.99.4). Catalysed by alpha-methylacyl-CoA racemase: AMACR (116238619).
11. (25S)-3alpha,7alpha,12alpha-Trihydroxy-5beta-cholestan-26-oyl-CoA => (24E)-3alpha,7alpha,12alpha-Trihydroxy-5beta-cholest-24-enoyl-CoA. Reaction R08735 (ACOX2), as in step 1 of reaction sequence 1.
12. (24E)-3alpha,7alpha,12alpha-Trihydroxy-5beta-cholest-24-enoyl-CoA => (24R,25R)-3alpha,7alpha,12alpha,24-Tetrahydroxy-5beta-cholestanoyl-CoA. Reaction R04813 (HSD17B4), as in step 2 of reaction sequence 1.
13. (24R,25R)-3alpha,7alpha,12alpha,24-Tetrahydroxy-5beta-cholestanoyl-CoA => 3alpha,7alpha,12alpha-Trihydroxy-5beta-24-oxocholestanoyl-CoA. Reaction R04812 (HSD17B4), as in step 3 of reaction sequence 1.
14. 3alpha,7alpha,12alpha-Trihydroxy-5beta-24-oxocholestanoyl-CoA => Choloyl-CoA. Reaction R03719 (SCP2), as in step 4 of reaction sequence 1.
15. Choloyl-CoA => Cholic acid. Choloyl-CoA + H2O <=> Cholic acid + CoA (R07296, EC 3.1.2.27). Catalysed by bile acid-CoA:amino acid N-acyltransferase: 116242919; acyl-CoA thioesterase 8: ACOT8 (116225686).
16. From the product of step 2: 7alpha-Hydroxycholest-4-en-3-one => 7alpha-Hydroxy-5beta-cholestan-3-one. 7alpha-Hydroxy-5beta-cholestan-3-one + NADP+ <=> 7alpha-Hydroxycholest-4-en-3-one + NADPH + H+ (R04817, EC 1.3.1.3). Catalysed by 3-oxo-5-beta-steroid 4-dehydrogenase: AKR1D1.
17. 7alpha-Hydroxy-5beta-cholestan-3-one => 3alpha,7alpha-Dihydroxy-5beta-cholestane. Reaction R04818 or R04819. No gene is listed for this step.
18. 3alpha,7alpha-Dihydroxy-5beta-cholestane => 3alpha,7alpha,26-Trihydroxy-5beta-cholestane. 3alpha,7alpha-Dihydroxy-5beta-cholestane + Oxygen + 2 H+ + 2 Reduced adrenal ferredoxin <=> 3alpha,7alpha,26-Trihydroxy-5beta-cholestane + H2O + 2 Oxidized adrenal ferredoxin (R04806, EC 1.14.15.15). Catalysed by cholestanetriol 26-monooxygenase: CYP27A1.
19. 3alpha,7alpha,26-Trihydroxy-5beta-cholestane <=> 3alpha,7alpha-Dihydroxy-5beta-cholestan-26-al (R08758, EC 1.14.15.15). Catalysed by cholestanetriol 26-monooxygenase: CYP27A1.
20. 3alpha,7alpha-Dihydroxy-5beta-cholestan-26-al => 3alpha,7alpha-Dihydroxy-5beta-cholestanate. 3alpha,7alpha-Dihydroxy-5beta-cholestan-26-al + Oxygen + 2 H+ + 2 Reduced adrenal ferredoxin <=> 3alpha,7alpha-Dihydroxy-5beta-cholestanate + H2O + 2 Oxidized adrenal ferredoxin (R08760, EC 1.14.15.15). Catalysed by cholestanetriol 26-monooxygenase: CYP27A1.
21. 3alpha,7alpha-Dihydroxy-5beta-cholestanate => (25R)-3alpha,7alpha-Dihydroxy-5beta-cholestanoyl-CoA. Reaction R08738. No gene is listed for this step.
22. (25R)-3alpha,7alpha-Dihydroxy-5beta-cholestanoyl-CoA <=> (25S)-3alpha,7alpha-Dihydroxy-5beta-cholestanoyl-CoA (R08739, EC 5.1.99.4). Catalysed by alpha-methylacyl-CoA racemase: AMACR.
23. (25S)-3alpha,7alpha-Dihydroxy-5beta-cholestanoyl-CoA => (24E)-3alpha,7alpha-Dihydroxy-5beta-cholest-24-enoyl-CoA. Reaction R08740 (ACOX2), as in step 5 of reaction sequence 1.
24. (24E)-3alpha,7alpha-Dihydroxy-5beta-cholest-24-enoyl-CoA => (24R,25R)-3alpha,7alpha,24-Trihydroxy-5beta-cholestanoyl-CoA. Reaction R04809 (HSD17B4), as in step 6 of reaction sequence 1.
25. (24R,25R)-3alpha,7alpha,24-Trihydroxy-5beta-cholestanoyl-CoA => 3alpha,7alpha-Dihydroxy-5beta-24-oxocholestanoyl-CoA. Reaction R04810 (HSD17B4), as in step 7 of reaction sequence 1.
26. 3alpha,7alpha-Dihydroxy-5beta-24-oxocholestanoyl-CoA => Chenodeoxycholoyl-CoA. Reaction R04811 (SCP2), as in step 8 of reaction sequence 1.
27. Chenodeoxycholoyl-CoA => Chenodeoxycholate. Chenodeoxycholate + CoA <=> Chenodeoxycholoyl-CoA + H2O (R03974, EC 3.1.2.27). Catalysed by bile acid-CoA:amino acid N-acyltransferase: 116242919; acyl-CoA thioesterase 8: ACOT8.

[Reaction sequence 3 (genes listed for only part of it)]
1. Cholic acid => Choloyl-CoA. Reaction R02794. No gene is listed for this step.
2. Choloyl-CoA => Taurocholate. Choloyl-CoA + Taurine <=> CoA + Taurocholate (R03720, EC 2.3.1.65). Catalysed by bile acid-CoA:amino acid N-acyltransferase: 116242919.
3. From the product of step 1: Choloyl-CoA => Glycocholate. Choloyl-CoA + Glycine <=> CoA + Glycocholate (R03718, EC 2.3.1.65). Catalysed by bile acid-CoA:amino acid N-acyltransferase: 116242919.

[Further reactions]
  Cholesterol => Cerebrosterol. Cholesterol + [Reduced NADPH---hemoprotein reductase] + Oxygen <=> Cerebrosterol + [Oxidized NADPH---hemoprotein reductase] + H2O (R07207, EC 1.14.14.25). Catalysed by cholesterol 24-hydroxylase: CYP46A1 (116228856).
  Cerebrosterol => (24S)-Cholest-5-ene-3beta,7alpha,24-triol. Cerebrosterol + [Reduced NADPH---hemoprotein reductase] + Oxygen <=> (24S)-Cholest-5-ene-3beta,7alpha,24-triol + [Oxidized NADPH---hemoprotein reductase] + H2O (R07208, EC 1.14.14.26). Catalysed by 24-hydroxycholesterol 7alpha-hydroxylase: CYP39A1 (116236334).
  (24S)-Cholest-5-ene-3beta,7alpha,24-triol => 7alpha,24-Dihydroxy-4-cholesten-3-one. (24S)-Cholest-5-ene-3beta,7alpha,24-triol + NAD+ <=> 7alpha,24-Dihydroxy-4-cholesten-3-one + NADH + H+ (R08721, EC 1.1.1.181). Catalysed by cholest-5-ene-3beta,7alpha-diol 3beta-dehydrogenase: HSD3B7.
  Cholesterol => 25-Hydroxycholesterol. Cholesterol + Reduced acceptor + Oxygen <=> 25-Hydroxycholesterol + Acceptor + H2O (R07218, EC 1.14.99.38). Catalysed by cholesterol 25-hydroxylase: CH25H (116238153).
  25-Hydroxycholesterol => Cholest-5-ene-3beta,7alpha,25-triol. 25-Hydroxycholesterol + [Reduced NADPH---hemoprotein reductase] + Oxygen <=> Cholest-5-ene-3beta,7alpha,25-triol + [Oxidized NADPH---hemoprotein reductase] + H2O (R07209, EC 1.14.14.29). Catalysed by 25/26-hydroxycholesterol 7alpha-hydroxylase: CYP7B1 (116242231).
  Cholest-5-ene-3beta,7alpha,25-triol => 7alpha,25-Dihydroxy-4-cholesten-3-one. Cholest-5-ene-3beta,7alpha,25-triol + NAD+ <=> 7alpha,25-Dihydroxy-4-cholesten-3-one + NADH + H+ (R08723, EC 1.1.1.181). Catalysed by cholest-5-ene-3beta,7alpha-diol 3beta-dehydrogenase: HSD3B7.
  Cholesterol => Cholest-5-ene-3beta,26-diol. Cholesterol + Oxygen + 2 H+ + 2 Reduced adrenal ferredoxin <=> Cholest-5-ene-3beta,26-diol + H2O + 2 Oxidized adrenal ferredoxin (R08505, EC 1.14.15.15). Catalysed by cholestanetriol 26-monooxygenase: CYP27A1.
  Cholest-5-ene-3beta,26-diol => 7alpha,27-Dihydroxycholesterol. Cholest-5-ene-3beta,26-diol + [Reduced NADPH---hemoprotein reductase] + Oxygen <=> 7alpha,27-Dihydroxycholesterol + [Oxidized NADPH---hemoprotein reductase] + H2O (R07372, EC 1.14.14.23, 1.14.14.29). Catalysed by cholesterol 7alpha-monooxygenase: CYP7A1; 25/26-hydroxycholesterol 7alpha-hydroxylase: CYP7B1.
  7alpha,27-Dihydroxycholesterol => 7alpha,26-Dihydroxy-4-cholesten-3-one. 7alpha,27-Dihydroxycholesterol + NAD+ <=> 7alpha,26-Dihydroxy-4-cholesten-3-one + NADH + H+ (R08724, EC 1.1.1.181). Catalysed by cholest-5-ene-3beta,7alpha-diol 3beta-dehydrogenase: HSD3B7.
  3beta-Hydroxy-5-cholestenoate => 3beta,7alpha-Dihydroxy-5-cholestenoate. 3beta-Hydroxy-5-cholestenoate + Oxygen + NADPH + H+ <=> 3beta,7alpha-Dihydroxy-5-cholestenoate + NADP+ + H2O (R08727, EC 1.14.14.29). Catalysed by 25/26-hydroxycholesterol 7alpha-hydroxylase: CYP7B1.
  3beta,7alpha-Dihydroxy-5-cholestenoate => 7alpha-Hydroxy-3-oxo-4-cholestenoate. 3beta,7alpha-Dihydroxy-5-cholestenoate + NAD+ <=> 7alpha-Hydroxy-3-oxo-4-cholestenoate + NADH + H+ (R08728, EC 1.1.1.181). Catalysed by cholest-5-ene-3beta,7alpha-diol 3beta-dehydrogenase: HSD3B7.
  3alpha,7alpha-Dihydroxy-5beta-cholestane => 3alpha,7alpha,12alpha-Trihydroxy-5beta-cholestane. 3alpha,7alpha-Dihydroxy-5beta-cholestane + [Reduced NADPH---hemoprotein reductase] + Oxygen <=> 3alpha,7alpha,12alpha-Trihydroxy-5beta-cholestane + [Oxidized NADPH---hemoprotein reductase] + H2O (R07204, EC 1.14.14.139). Catalysed by sterol 12-alpha-hydroxylase: CYP8B1.
  Glycine + Chenodeoxycholoyl-CoA => Glycochenodeoxycholate. Chenodeoxycholoyl-CoA + Glycine <=> Glycochenodeoxycholate + CoA (R08744, EC 2.3.1.65). Catalysed by bile acid-CoA:amino acid N-acyltransferase: 116242919.
  Taurine + Chenodeoxycholoyl-CoA => Taurochenodeoxycholate. Chenodeoxycholoyl-CoA + Taurine <=> Taurochenodeoxycholate + CoA (R08745, EC 2.3.1.65). Catalysed by bile acid-CoA:amino acid N-acyltransferase: 116242919.

The pathway described above: Primary bile acid biosynthesis - Phasianus colchicus (Ring-necked pheasant)
KEGG pathway pcoc00120
Class: Metabolism > Lipid metabolism

[Modules complete in this genome]
  beta-Oxidation, peroxisome, tri/dihydroxycholestanoyl-CoA => choloyl/chenodeoxycholoyl-CoA (M00862)
